Organism: Cajanus cajan
Source: PlantRegMap
Method: promoter motif matches that lie in conserved elements or pass the FunTFBS conservation filter

Targets with a functional binding site (FunTFBS) (71):
C.cajan_00056, C.cajan_01634, C.cajan_02055, C.cajan_02459, C.cajan_02680, C.cajan_02688, C.cajan_03108, C.cajan_03632, C.cajan_03683, C.cajan_03743, C.cajan_03978, C.cajan_04434, C.cajan_04714, C.cajan_05293, C.cajan_05966, C.cajan_08044, C.cajan_08051, C.cajan_08179, C.cajan_08682, C.cajan_08962, C.cajan_08963, C.cajan_09875, C.cajan_10171, C.cajan_11114, C.cajan_13725,
C.cajan_14567, C.cajan_15184, C.cajan_15346, C.cajan_16647, C.cajan_17896, C.cajan_18078, C.cajan_18111, C.cajan_18806, C.cajan_19952, C.cajan_20965, C.cajan_21070, C.cajan_21501, C.cajan_22694, C.cajan_22697, C.cajan_22794, C.cajan_22807, C.cajan_23189, C.cajan_23448, C.cajan_24072, C.cajan_24852, C.cajan_24999, C.cajan_26845, C.cajan_27170, C.cajan_27448, C.cajan_27920,
C.cajan_29165, C.cajan_29360, C.cajan_30351, C.cajan_30654, C.cajan_32420, C.cajan_35277, C.cajan_35812, C.cajan_36141, C.cajan_37255, C.cajan_38113, C.cajan_38819, C.cajan_39901, C.cajan_41024, C.cajan_41290, C.cajan_42496, C.cajan_44529, C.cajan_44781, C.cajan_45410, C.cajan_46229, C.cajan_46271, C.cajan_46763

Targets with a motif in a conserved element (301):
C.cajan_04224, C.cajan_07624, C.cajan_02496, C.cajan_37348, C.cajan_36755, C.cajan_40264, C.cajan_46462, C.cajan_19240, C.cajan_40896, C.cajan_18875, C.cajan_19451, C.cajan_17862, C.cajan_02171, C.cajan_07112, C.cajan_16338, C.cajan_10788, C.cajan_38884, C.cajan_15360, C.cajan_22419, C.cajan_41927, C.cajan_15498, C.cajan_33687, C.cajan_38403, C.cajan_44560, C.cajan_21497,
C.cajan_21641, C.cajan_11907, C.cajan_24479, C.cajan_03332, C.cajan_14928, C.cajan_12750, C.cajan_02157, C.cajan_23904, C.cajan_07333, C.cajan_02884, C.cajan_36281, C.cajan_05516, C.cajan_12691, C.cajan_12170, C.cajan_02151, C.cajan_15324, C.cajan_16458, C.cajan_12063, C.cajan_29278, C.cajan_15416, C.cajan_01962, C.cajan_24819, C.cajan_08004, C.cajan_22786, C.cajan_04026,
C.cajan_34044, C.cajan_07116, C.cajan_26538, C.cajan_05309, C.cajan_11290, C.cajan_12651, C.cajan_16492, C.cajan_01801, C.cajan_10809, C.cajan_18114, C.cajan_45267, C.cajan_16726, C.cajan_03972, C.cajan_29060, C.cajan_34102, C.cajan_12484, C.cajan_31325, C.cajan_11581, C.cajan_28451, C.cajan_04123, C.cajan_30946, C.cajan_00569, C.cajan_22736, C.cajan_35563, C.cajan_16997,
C.cajan_13313, C.cajan_36580, C.cajan_30483, C.cajan_27302, C.cajan_12390, C.cajan_30582, C.cajan_19400, C.cajan_29901, C.cajan_24714, C.cajan_43382, C.cajan_38966, C.cajan_10114, C.cajan_17992, C.cajan_18840, C.cajan_19916, C.cajan_15225, C.cajan_24657, C.cajan_11042, C.cajan_13679, C.cajan_20118, C.cajan_32491, C.cajan_15754, C.cajan_24776, C.cajan_43470, C.cajan_05160,
C.cajan_13853, C.cajan_03318, C.cajan_23145, C.cajan_13005, C.cajan_03641, C.cajan_12759, C.cajan_11835, C.cajan_06506, C.cajan_01363, C.cajan_29830, C.cajan_14646, C.cajan_29000, C.cajan_32492, C.cajan_31654, C.cajan_29453, C.cajan_02029, C.cajan_26292, C.cajan_05970, C.cajan_00411, C.cajan_05452, C.cajan_10501, C.cajan_08408, C.cajan_25607, C.cajan_05732, C.cajan_13085,
C.cajan_26569, C.cajan_03156, C.cajan_05982, C.cajan_00170, C.cajan_22477, C.cajan_10942, C.cajan_13863, C.cajan_13368, C.cajan_42133, C.cajan_05321, C.cajan_06940, C.cajan_01974, C.cajan_31740, C.cajan_37340, C.cajan_30904, C.cajan_18978, C.cajan_01123, C.cajan_13590, C.cajan_13000, C.cajan_03681, C.cajan_32277, C.cajan_25248, C.cajan_29420, C.cajan_10772, C.cajan_16917,
C.cajan_09802, C.cajan_39059, C.cajan_24870, C.cajan_37779, C.cajan_06021, C.cajan_40906, C.cajan_12486, C.cajan_10923, C.cajan_45543, C.cajan_27937, C.cajan_21440, C.cajan_18507, C.cajan_24332, C.cajan_19048, C.cajan_43212, C.cajan_42068, C.cajan_15996, C.cajan_09330, C.cajan_02633, C.cajan_01918, C.cajan_23366, C.cajan_23815, C.cajan_36151, C.cajan_15208, C.cajan_13749,
C.cajan_39187, C.cajan_45481, C.cajan_24084, C.cajan_08168, C.cajan_11004, C.cajan_03652, C.cajan_14590, C.cajan_24081, C.cajan_01927, C.cajan_04929, C.cajan_19800, C.cajan_10706, C.cajan_17101, C.cajan_42224, C.cajan_07019, C.cajan_16678, C.cajan_14482, C.cajan_32206, C.cajan_19030, C.cajan_21760, C.cajan_12910, C.cajan_03527, C.cajan_01841, C.cajan_40631, C.cajan_26834,
C.cajan_46307, C.cajan_10967, C.cajan_41970, C.cajan_39193, C.cajan_10599, C.cajan_39518, C.cajan_13301, C.cajan_22489, C.cajan_01930, C.cajan_13017, C.cajan_17073, C.cajan_38314, C.cajan_27929, C.cajan_02975, C.cajan_22430, C.cajan_20105, C.cajan_09769, C.cajan_17425, C.cajan_29311, C.cajan_46364, C.cajan_41442, C.cajan_00794, C.cajan_26851, C.cajan_07500, C.cajan_22069,
C.cajan_05893, C.cajan_29532, C.cajan_28871, C.cajan_30814, C.cajan_39984, C.cajan_07033, C.cajan_13478, C.cajan_42907, C.cajan_45350, C.cajan_08435, C.cajan_11375, C.cajan_02242, C.cajan_18769, C.cajan_32960, C.cajan_37314, C.cajan_24652, C.cajan_01044, C.cajan_19629, C.cajan_07189, C.cajan_34550, C.cajan_22492, C.cajan_39888, C.cajan_35201, C.cajan_36097, C.cajan_20294,
C.cajan_23103, C.cajan_40969, C.cajan_18649, C.cajan_11313, C.cajan_32117, C.cajan_15763, C.cajan_01638, C.cajan_36436, C.cajan_19724, C.cajan_08039, C.cajan_05040, C.cajan_15220, C.cajan_09039, C.cajan_04141, C.cajan_07024, C.cajan_33567, C.cajan_00347, C.cajan_25871, C.cajan_23957, C.cajan_24772, C.cajan_34666, C.cajan_29711, C.cajan_48146, C.cajan_21311, C.cajan_08346,
C.cajan_03939, C.cajan_06561, C.cajan_39759, C.cajan_10207, C.cajan_15532, C.cajan_01050, C.cajan_36126, C.cajan_23450, C.cajan_08073, C.cajan_19008, C.cajan_07505, C.cajan_08183, C.cajan_27049, C.cajan_18979, C.cajan_34215, C.cajan_03553, C.cajan_21825, C.cajan_19884, C.cajan_18889, C.cajan_31492, C.cajan_35689, C.cajan_20689, C.cajan_44806, C.cajan_00200, C.cajan_34219,
C.cajan_05305

Regulon: C.cajan_18476 targets
